Glycolysis in Lysobacter soli

Class: Carbohydrate degradation. Proteins placed by automatic annotation (unreviewed entries).

Sub-pathway: D-glyceraldehyde 3-phosphate and glycerone phosphate from D-glucose
Step 2 of 4: glucose-6-phosphate isomerase (EC 5.3.1.9). Genes: pgi (DX912_01725, A0A3D8VJC8)
  alpha-D-glucose 6-phosphate = beta-D-fructose 6-phosphate [RHEA:11816]
Step 3 of 4: diphosphate--fructose-6-phosphate 1-phosphotransferase (EC 2.7.1.90). Genes: pfp (DX912_16140, A0A3D8V8D4)
  beta-D-fructose 6-phosphate + diphosphate = beta-D-fructose 1,6-bisphosphate + phosphate + H(+) [RHEA:13613]
Step 4 of 4: fructose-bisphosphate aldolase (EC 4.1.2.13). Genes: DX912_15750 (A0A3D8VA91)
  beta-D-fructose 1,6-bisphosphate = D-glyceraldehyde 3-phosphate + dihydroxyacetone phosphate [RHEA:14729]

Sub-pathway: D-glyceraldehyde 3-phosphate from glycerone phosphate
Step 1 of 1: triose-phosphate isomerase (EC 5.3.1.1). Genes: tpiA (DX912_01475, A0A3D8VJB3)
  D-glyceraldehyde 3-phosphate = dihydroxyacetone phosphate [RHEA:18585]

Sub-pathway: pyruvate from D-glyceraldehyde 3-phosphate
Step 2 of 5: phosphoglycerate kinase (EC 2.7.2.3). Genes: pgk (DX912_15765, A0A3D8V9L4)
  (2R)-3-phosphoglycerate + ATP = (2R)-3-phospho-glyceroyl phosphate + ADP [RHEA:14801]
Step 3 of 5: phosphoglycerate mutase (2,3-diphosphoglycerate-dependent) (EC 5.4.2.11); phosphoglycerate mutase (2,3-diphosphoglycerate-independent) (EC 5.4.2.12). Genes: gpmI (DX912_08555, A0A3D8VEW2)
  (2R)-2-phosphoglycerate = (2R)-3-phosphoglycerate [RHEA:15901]
Step 4 of 5: phosphopyruvate hydratase (EC 4.2.1.11). Genes: eno (DX912_02870, A0A3D8VKM3)
  (2R)-2-phosphoglycerate = phosphoenolpyruvate + H2O [RHEA:10164]
Step 5 of 5: pyruvate kinase (EC 2.7.1.40). Genes: pyk (DX912_15755, A0A3D8V972)
  pyruvate + ATP = phosphoenolpyruvate + ADP + H(+) [RHEA:18157]
